Tyrosine, Tryptophan, and Phenylalanine Metabolism in Erythrobacter gangjinensis CGMCC1 15024
Subsystem of EMBL GEMs Erythrobacter gangjinensis CGMCC1 15024, a genome-scale metabolic model of Erythrobacter gangjinensis CGMCC1 15024. It holds 20 reactions and 20 genes.
The model file names no subsystems; reactions are grouped by the subsystem or pathway that their identifiers have in BiGG, VMH, KEGG or MetaCyc, so a group may be only a fragment of its pathway.

reaction | equation | compartment | EC | gene rule | PMID
DDPA: 3-deoxy-D-arabino-heptulosonate 7-phosphate synthetase | D-Erythrose 4-phosphate + H2O + Phosphoenolpyruvate → 2-Dehydro-3-deoxy-D-arabino-heptonate 7-phosphate + Phosphate | cytosol | 2.5.1.54 | WP_047005368.1 | -
DHQS: 3-dehydroquinate synthase | 2-Dehydro-3-deoxy-D-arabino-heptonate 7-phosphate → 3-Dehydroquinate + Phosphate | cytosol | 4.2.3.4 | WP_047005911.1 or WP_071961208.1 | -
DHQTi: 3-dehydroquinate dehydratase, irreversible | 3-Dehydroquinate → 3-Dehydroshikimate + H2O | cytosol | 4.2.1.10 | WP_047005690.1 or WP_047006016.1 | -
SHK3Dr: Shikimate dehydrogenase | 3-Dehydroshikimate + H+ + NADPH ⇌ NADP+ + Shikimate | cytosol | 1.1.1.282 | WP_047006917.1 | -
SHKK: Shikimate kinase | ATP + Shikimate → ADP + H+ + Shikimate 5-phosphate | cytosol | 2.7.1.71 | WP_071961208.1 | -
PSCVT: 3-phosphoshikimate 1-carboxyvinyltransferase | Phosphoenolpyruvate + Shikimate 5-phosphate ⇌ 5-O-(1-Carboxyvinyl)-3-phosphoshikimate + Phosphate | cytosol | 2.5.1.19 | WP_047006444.1 | -
CHORS: Chorismate synthase | 5-O-(1-Carboxyvinyl)-3-phosphoshikimate → Chorismate + Phosphate | cytosol | 4.2.3.5 | WP_047007826.1 | -
ANS: Anthranilate synthase | Chorismate + L-Glutamine → Anthranilate + L-Glutamate + H+ + Pyruvate | cytosol | 4.1.3.27 | WP_047005806.1 and WP_082115630.1 | -
ANPRT: Anthranilate phosphoribosyltransferase | Anthranilate + 5-Phospho-alpha-D-ribose 1-diphosphate → Diphosphate + N-(5-Phospho-D-ribosyl)anthranilate | cytosol | 2.4.2.18 | WP_047006501.1 | -
PRAIi: Phosphoribosylanthranilate isomerase (irreversible) | N-(5-Phospho-D-ribosyl)anthranilate → 1-(2-Carboxyphenylamino)-1-deoxy-D-ribulose 5-phosphate | cytosol | 5.3.1.24 | WP_047005510.1 | -
IGPS: Indole-3-glycerol-phosphate synthase | 1-(2-Carboxyphenylamino)-1-deoxy-D-ribulose 5-phosphate + H+ → C'-(3-Indolyl)-glycerol 3-phosphate + CO2 + H2O | cytosol | 4.1.1.48 | WP_047005807.1 | -
TRPS1: Tryptophan synthase (indoleglycerol phosphate) | C'-(3-Indolyl)-glycerol 3-phosphate + L-Serine → Glyceraldehyde 3-phosphate + H2O + L-Tryptophan | cytosol | 4.2.1.20 | WP_047005507.1 and WP_047005509.1 | -
TRPS3: Tryptophan synthase (indoleglycerol phosphate) | C'-(3-Indolyl)-glycerol 3-phosphate → Glyceraldehyde 3-phosphate + Indole | cytosol | 4.2.1.20 | WP_047005507.1 | -
TRPS2: Tryptophan synthase (indole) | Indole + L-Serine → H2O + L-Tryptophan | cytosol | 4.2.1.20 | WP_047005509.1 | -
PHETA1: Phenylalanine transaminase | 2-Oxoglutarate + L-Phenylalanine ⇌ L-Glutamate + Phenylpyruvate | cytosol | 2.6.1.9 | WP_047007125.1 or WP_047007213.1 | -
TYRTA: Tyrosine transaminase | 2-Oxoglutarate + L-Tyrosine ⇌ 3-(4-Hydroxyphenyl)pyruvate + L-Glutamate | cytosol | 2.6.1.1, 2.6.1.5, 2.6.1.57 | WP_047007125.1 or WP_047007213.1 | -
IOR2b: Indolepyruvate ferredoxin oxidoreductase (phenylpyvurate) | CoA + Phenylpyruvate + Ferredoxin (oxidized form 4:2) ⇌ CO2 + H+ + Phenylacetyl-CoA + Ferredoxin (reduced form 4:2) | cytosol | - | - | -
CHORM: Chorismate mutase | Chorismate → Prephenate | cytosol | 5.4.99.5 | WP_047005995.1 | -
PPND: Prephenate dehydrogenase | NAD+ + Prephenate → 3-(4-Hydroxyphenyl)pyruvate + CO2 + NADH | cytosol | 1.3.1.12 | WP_047005995.1 or WP_047006444.1 or WP_047007124.1 | -
PPNDH: Prephenate dehydratase | H+ + Prephenate → CO2 + H2O + Phenylpyruvate | cytosol | 4.2.1.91 | WP_047005995.1 or WP_047007919.1 | -

Genes: WP_047006501.1, WP_047005806.1, WP_082115630.1, WP_047005995.1, WP_047007826.1, WP_047005368.1, WP_047005911.1, WP_071961208.1, WP_047005690.1, WP_047006016.1, WP_047005807.1, WP_047007125.1, WP_047007213.1, WP_047006444.1, WP_047007124.1, WP_047007919.1, WP_047005510.1, WP_047006917.1, WP_047005507.1, WP_047005509.1